XMP biosynthesis via de novo pathway in Paragemmobacter straminiformis

Class: Purine metabolism. Proteins placed by automatic annotation (unreviewed entries).

Sub-pathway: XMP from IMP
Step 1 of 1: IMP dehydrogenase (EC 1.1.1.205). Genes: guaB (H7F16_08320, A0A842I6P6)
  IMP + NAD(+) + H2O = XMP + NADH + H(+) [RHEA:11708]
